Glycolysis in Flavipsychrobacter stenotrophus

Class: Carbohydrate degradation. Proteins placed by automatic annotation (unreviewed entries).

Sub-pathway: D-glyceraldehyde 3-phosphate and glycerone phosphate from D-glucose
Step 3 of 4: 6-phosphofructokinase (EC 2.7.1.11). Genes: pfkA (CJD36_000850, A0A2S7T0J4), pfkA (CJD36_001010, A0A2S7T2F1)
  beta-D-fructose 6-phosphate + ATP = beta-D-fructose 1,6-bisphosphate + ADP + H(+) [RHEA:16109]

Sub-pathway: D-glyceraldehyde 3-phosphate from glycerone phosphate
Step 1 of 1: triose-phosphate isomerase (EC 5.3.1.1). Genes: tpiA (CJD36_015505, A0A2S7SU06)
  D-glyceraldehyde 3-phosphate = dihydroxyacetone phosphate [RHEA:18585]

Sub-pathway: pyruvate from D-glyceraldehyde 3-phosphate
Step 2 of 5: phosphoglycerate kinase (EC 2.7.2.3). Genes: pgk (CJD36_002105, A0A2S7T2P5)
  (2R)-3-phosphoglycerate + ATP = (2R)-3-phospho-glyceroyl phosphate + ADP [RHEA:14801]
Step 3 of 5: phosphoglycerate mutase (2,3-diphosphoglycerate-dependent) (EC 5.4.2.11); phosphoglycerate mutase (2,3-diphosphoglycerate-independent) (EC 5.4.2.12). Genes: gpmI (CJD36_017250, A0A2S7SSJ3)
  (2R)-2-phosphoglycerate = (2R)-3-phosphoglycerate [RHEA:15901]
Step 4 of 5: phosphopyruvate hydratase (EC 4.2.1.11). Genes: eno (CJD36_013975, A0A2S7SVV4)
  (2R)-2-phosphoglycerate = phosphoenolpyruvate + H2O [RHEA:10164]
Step 5 of 5: pyruvate kinase (EC 2.7.1.40). Genes: pyk (CJD36_006195, A0A2S7SWS9)
  pyruvate + ATP = phosphoenolpyruvate + ADP + H(+) [RHEA:18157]
